O-Antigen repeat unit biosynthesis - Halobacteroides halobius
KEGG pathway hhl00542
Organism: Halobacteroides halobius (Prokaryotes > Bacteria > Clostridia > Halobacteroides)
Projected from a reference pathway through KEGG orthologs, so not all of it need apply to this organism.
Only part of this genome's gene assignments is listed here.
Class: Metabolism > Glycan biosynthesis and metabolism

O-antigen is a repetitive glycan polymer synthesized as the most variable part in the lipopolysaccharide (LPS) biosynthesis (map00541). Structural diversity of O-antigen repeat units results from genetic diversity as summarized here for completely sequenced Escherichia coli genomes, many of which are for pathogenic strains.

Genes:
  Halha_0572: Glycosyl transferase family 4 [K02851; EC 2.7.8.33, 2.7.8.35]
  Halha_2468: UDP-N-acetylmuramyl pentapeptide phosphotransferase/UDP-N-acetylglucosamine-1-phosphate transferase [K02851; EC 2.7.8.33, 2.7.8.35]
